Vitamin digestion and absorption - Nannospalax galili (Upper Galilee mountains blind mole rat)
KEGG pathway ngi04977
Organism: Nannospalax galili (Upper Galilee mountains blind mole rat) (Eukaryotes > Animals > Mammals > Rodents)
Derived from the reference map by orthology, which does not show that the pathway is active here.
Class: Organismal Systems > Digestive system

[Interactions and regulation (reference wiring, genes placed by orthology)]
* Cubn binds Amn.
* Cyanocobalamin/Methylcobalamin/Cobamide coenzyme binds the complex of Cblif + Cubn.
* Cblif binds Cyanocobalamin/Methylcobalamin/Cobamide coenzyme.
* Cblif dissociates from Cyanocobalamin/Methylcobalamin/Cobamide coenzyme.
* Cyanocobalamin/Methylcobalamin/Cobamide coenzyme binds Mmachc.
* Tcn2 binds Cyanocobalamin/Methylcobalamin/Cobamide coenzyme.

[Genes]
* Lrat (103751034): lecithin retinol acyltransferase (phosphatidylcholine--retinol O-acyltransferase) [K00678; EC 2.3.1.135]
* Btd (103747521): biotinidase [K01435; EC 3.5.1.12]
* Abcc1 (103731543): ATP binding cassette subfamily C member 1 [K05665; EC 7.6.2.3]
* Abcd4 (103747364): ATP binding cassette subfamily D member 4 [K05678; EC 7.6.2.8]
* Apoa1 (103748325): apolipoprotein A1 [K08757]
* Apoa4 (103748326): apolipoprotein A4 [K08760]
* Awat2 (103743154): acyl-CoA wax alcohol acyltransferase 2 [K11156; EC 2.3.1.75, 2.3.1.76]
* Scarb1 (103739012): scavenger receptor class B member 1 [K13885]
* 103740957: pancreatic triacylglycerol lipase-like [K14073; EC 3.1.1.3]
* 103743105: pancreatic triacylglycerol lipase [K14073; EC 3.1.1.3]
* Slc5a6 (103735681): solute carrier family 5 (sodium-dependent multivitamin transporter), member 6 [K14386]
* Apob (103746620): apolipoprotein B [K14462]
* Folh1 (103750517): glutamate carboxypeptidase 2 [K14592; EC 3.4.17.21]
* Slc19a1 (103739956): solute carrier family 19 (folate transporter), member 1 [K14609]
* Slc19a2 (103727104): solute carrier family 19 (thiamine transporter), member 2/3 [K14610]
* Slc19a3 (103727796): solute carrier family 19 (thiamine transporter), member 2/3 [K14610]
* 103726069: solute carrier family 23 (nucleobase transporter), member 1 [K14611]
* Slc23a1 (103743091): solute carrier family 23 (nucleobase transporter), member 1 [K14611]
* Slc46a1 (103724487): MFS transporter, PCFT/HCP family, solute carrier family 46 (folate transporter), member 1 [K14613]
* Cblif (103741261): gastric intrinsic factor [K14615]
* Cubn (103734829): cubilin [K14616]
* Lmbrd1 (103752486): LMBR1 domain containing 1 [K14617]
* Mmachc (103737785): methylmalonic aciduria (cobalamin deficiency) cblC type, with homocystinuria [K14618; EC 1.16.1.6, 2.5.1.151]
* Tcn2 (103740441): transcobalamin-2 [K14619]
* Slc52a3 (103728558): riboflavin transporter 2 [K14620]
* Plb1 (103730233): phospholipase B1 [K14621; EC 3.1.1.4, 3.1.1.5]
* Amn (103727621): amnion associated transmembrane protein [K18259]
